MapMan bin: Protein translocation > chloroplast > inner envelope TIC translocation system > TIC-20 complex > component Tic100
Species: Allium sativum
Database: MapMan bin assignment (PLAZA 5.0)
Identifier: 23.1.3.1.3
Parent bin: Protein translocation > chloroplast > inner envelope TIC translocation system > TIC-20 complex

Genes assigned to this bin (1):
- Asa1G04659
